Glycine, serine, alanine, and threonine metabolism in Corynebacterium sp HFH0082
Subsystem of AGORA2 Corynebacterium sp HFH0082, a genome-scale metabolic model of Corynebacterium sp HFH0082, version 2.01. It holds 16 reactions and 18 genes.

reaction | equation | compartment | EC | gene rule | PMID
ASPKi: aspartate kinase, irreversible | L-aspartate + ATP => 4-Phospho-L-aspartate + ADP | cytosol | - | HMPREF1206_RS02825 | -
ASAD: aspartate-semialdehyde dehydrogenase | L-Aspartate 4-semialdehyde + NADP+ + phosphate <=> 4-Phospho-L-aspartate + H+ + NADPH | cytosol | 1.2.1.11 | HMPREF1206_RS02830 | -
CHOLD: choline dehydrogenase | Choline + NAD+ => betaine aldehyde + H+ + NADH | cytosol | 1.1.1.-, 1.1.1.1 | HMPREF1206_RS00590 or HMPREF1206_RS01420 | -
BETALDHx: betaine-aldehyde dehydrogenase | betaine aldehyde + H2O + NAD+ => glycine betaine + 2 H+ + NADH | cytosol | 1.2.1.8 | HMPREF1206_RS01410 | -
BETALDHy: betaine-aldehyde dehydrogenase | betaine aldehyde + H2O + NADP+ => glycine betaine + 2 H+ + NADPH | cytosol | 1.2.1.8 | HMPREF1206_RS01410 | -
GCCb: glycine cleavage complex | S-Aminomethyldihydrolipoylprotein + 5,6,7,8-Tetrahydrofolate => Dihydrolipolprotein + 5,10-Methylenetetrahydrofolate + Ammonium | cytosol | 2.1.2.10 | HMPREF1206_RS10595 and unknown gene | -
GCCc: glycine-cleavage complex | Dihydrolipolprotein + NAD+ => H+ + Lipoylprotein + NADH | cytosol | 1.8.1.4 | HMPREF1206_RS03245 or HMPREF1206_RS04345 | -
GHMT2r: Glycine Hydroxymethyltransferase, Reversible | L-serine + 5,6,7,8-Tetrahydrofolate <=> Glycine + H2O + 5,10-Methylenetetrahydrofolate | cytosol | 2.1.2.1 | HMPREF1206_RS09975 | -
HSDx: homoserine dehydrogenase (NADH) | L-homoserine + NAD+ <=> L-Aspartate 4-semialdehyde + H+ + NADH | cytosol | 1.1.1.3 | HMPREF1206_RS05950 | -
HSDy: homoserine dehydrogenase (NADPH) | L-homoserine + NADP+ <=> L-Aspartate 4-semialdehyde + H+ + NADPH | cytosol | 1.1.1.3 | HMPREF1206_RS05950 | -
HSK: homoserine kinase | ATP + L-homoserine => ADP + H+ + O-phosphonato-L-homoserine(2-) | cytosol | 2.7.1.39 | HMPREF1206_RS05955 | -
THRS: Threonine Synthase | H2O + O-phosphonato-L-homoserine(2-) => phosphate + L-threonine | cytosol | 4.2.3.1 | HMPREF1206_RS09300 | -
THRD_L: L-Threonine Deaminase | L-threonine => 2-Oxobutanoate + Ammonium | cytosol | 4.3.1.19 | HMPREF1206_RS08865 | -
PGCDr: 3-Phospho-D-glycerateNAD+ 2-oxidoreductase | 3-Phospho-D-glycerate + NAD+ <=> 3-phosphonatooxypyruvate(3-) + H+ + NADH | cytosol | 1.1.1.95 | HMPREF1206_RS06240 | -
PSERT: Phosphoserine Transaminase | 3-phosphonatooxypyruvate(3-) + L-glutamate => 2-Oxoglutarate + O-Phospho-L-serine | cytosol | 2.6.1.52 | HMPREF1206_RS10665 | -
PSP_L: Phosphoserine Phosphatase (L-Serine) | H2O + O-Phospho-L-serine => phosphate + L-serine | cytosol | 3.1.3.3 | HMPREF1206_RS03090 or HMPREF1206_RS03380 or HMPREF1206_RS04880 | -